ADP-L-glycero-beta-D-manno-heptose biosynthesis in Commensalibacter melissae

Class: Nucleotide-sugar biosynthesis. Proteins placed by automatic annotation (unreviewed entries).

Sub-pathway: ADP-L-glycero-beta-D-manno-heptose from D-glycero-beta-D-manno-heptose 7-phosphate
Step 1 of 4: D-glycero-beta-D-manno-heptose-7-phosphate kinase (EC 2.7.1.167); D-glycero-beta-D-manno-heptose 1-phosphate adenylyltransferase (EC 2.7.7.70). Genes: hldE (DK869_06410, A0A318N156)
  D-glycero-beta-D-manno-heptose 7-phosphate + ATP = D-glycero-beta-D-manno-heptose 1,7-bisphosphate + ADP + H(+) [RHEA:27473]
  D-glycero-beta-D-manno-heptose 1-phosphate + ATP + H(+) = ADP-D-glycero-beta-D-manno-heptose + diphosphate [RHEA:27465]
Step 4 of 4: ADP-glyceromanno-heptose 6-epimerase (EC 5.1.3.20). Genes: rfaD (DK869_08400, A0A318N019)
  ADP-D-glycero-beta-D-manno-heptose = ADP-L-glycero-beta-D-manno-heptose [RHEA:17577]
